Organism: Clostridium collagenovorans DSM 3089. Proteins placed by automatic annotation (unreviewed entries).

Sub-pathway: UDP-N-acetyl-alpha-D-glucosamine from N-acetyl-alpha-D-glucosamine 1-phosphate
Step 1 of 1: UDP-N-acetylglucosamine diphosphorylase (EC 2.7.7.23); glucosamine-1-phosphate N-acetyltransferase (EC 2.3.1.157). Genes: glmU (SAMN02745196_02727, A0A1M5Y8K2)
  N-acetyl-alpha-D-glucosamine 1-phosphate + UTP + H(+) = UDP-N-acetyl-alpha-D-glucosamine + diphosphate [RHEA:13509]
  alpha-D-glucosamine 1-phosphate + acetyl-CoA = N-acetyl-alpha-D-glucosamine 1-phosphate + CoA + H(+) [RHEA:13725]

Pathway: UDP-N-acetyl-alpha-D-glucosamine biosynthesis (nucleotide-sugar biosynthesis) in Clostridium collagenovorans DSM 3089.
